Organism: Arabidopsis thaliana. Proteins placed by automatic annotation (unreviewed entries).

Other members. Genes: AXR1 (At1g05180, F4I7A3), ECR1 (At5g19180, A0A1P8BGN7)

Pathway: protein neddylation (protein modification) in Arabidopsis thaliana.
